Organism: Humulus lupulus
Source: PlantRegMap
Method: promoter scan with the factor's binding motif, no further support

Genes with the motif in their promoter (342):
HL.SW.v1.0.G000234, HL.SW.v1.0.G000269, HL.SW.v1.0.G000475, HL.SW.v1.0.G000666, HL.SW.v1.0.G000709, HL.SW.v1.0.G001105, HL.SW.v1.0.G001357, HL.SW.v1.0.G001418, HL.SW.v1.0.G001621, HL.SW.v1.0.G001848, HL.SW.v1.0.G001866, HL.SW.v1.0.G002031, HL.SW.v1.0.G002037, HL.SW.v1.0.G002128, HL.SW.v1.0.G002129, HL.SW.v1.0.G002448, HL.SW.v1.0.G002678, HL.SW.v1.0.G002773, HL.SW.v1.0.G003141, HL.SW.v1.0.G003147, HL.SW.v1.0.G003149, HL.SW.v1.0.G003211, HL.SW.v1.0.G003389, HL.SW.v1.0.G003422, HL.SW.v1.0.G003530,
HL.SW.v1.0.G003748, HL.SW.v1.0.G003825, HL.SW.v1.0.G003828, HL.SW.v1.0.G003873, HL.SW.v1.0.G003876, HL.SW.v1.0.G003884, HL.SW.v1.0.G003941, HL.SW.v1.0.G003953, HL.SW.v1.0.G004054, HL.SW.v1.0.G004055, HL.SW.v1.0.G004115, HL.SW.v1.0.G004244, HL.SW.v1.0.G004330, HL.SW.v1.0.G004499, HL.SW.v1.0.G004515, HL.SW.v1.0.G004842, HL.SW.v1.0.G004883, HL.SW.v1.0.G005128, HL.SW.v1.0.G005355, HL.SW.v1.0.G005592, HL.SW.v1.0.G005661, HL.SW.v1.0.G005790, HL.SW.v1.0.G005823, HL.SW.v1.0.G005827, HL.SW.v1.0.G005892,
HL.SW.v1.0.G005895, HL.SW.v1.0.G005931, HL.SW.v1.0.G005968, HL.SW.v1.0.G006008, HL.SW.v1.0.G006147, HL.SW.v1.0.G006169, HL.SW.v1.0.G006456, HL.SW.v1.0.G006661, HL.SW.v1.0.G006728, HL.SW.v1.0.G007333, HL.SW.v1.0.G007393, HL.SW.v1.0.G007552, HL.SW.v1.0.G007607, HL.SW.v1.0.G007822, HL.SW.v1.0.G007973, HL.SW.v1.0.G008044, HL.SW.v1.0.G008545, HL.SW.v1.0.G008570, HL.SW.v1.0.G008653, HL.SW.v1.0.G008696, HL.SW.v1.0.G008707, HL.SW.v1.0.G008958, HL.SW.v1.0.G009140, HL.SW.v1.0.G009381, HL.SW.v1.0.G009486,
HL.SW.v1.0.G009626, HL.SW.v1.0.G009719, HL.SW.v1.0.G009790, HL.SW.v1.0.G009856, HL.SW.v1.0.G010074, HL.SW.v1.0.G010124, HL.SW.v1.0.G010254, HL.SW.v1.0.G010398, HL.SW.v1.0.G010486, HL.SW.v1.0.G010739, HL.SW.v1.0.G010796, HL.SW.v1.0.G010797, HL.SW.v1.0.G011265, HL.SW.v1.0.G011700, HL.SW.v1.0.G011747, HL.SW.v1.0.G011917, HL.SW.v1.0.G012226, HL.SW.v1.0.G012262, HL.SW.v1.0.G012339, HL.SW.v1.0.G012489, HL.SW.v1.0.G012563, HL.SW.v1.0.G013121, HL.SW.v1.0.G013226, HL.SW.v1.0.G013435, HL.SW.v1.0.G013813,
HL.SW.v1.0.G013892, HL.SW.v1.0.G013893, HL.SW.v1.0.G013906, HL.SW.v1.0.G013926, HL.SW.v1.0.G014148, HL.SW.v1.0.G014221, HL.SW.v1.0.G014493, HL.SW.v1.0.G014882, HL.SW.v1.0.G015263, HL.SW.v1.0.G015456, HL.SW.v1.0.G015780, HL.SW.v1.0.G015907, HL.SW.v1.0.G016287, HL.SW.v1.0.G016427, HL.SW.v1.0.G016459, HL.SW.v1.0.G016493, HL.SW.v1.0.G016522, HL.SW.v1.0.G016607, HL.SW.v1.0.G017269, HL.SW.v1.0.G017452, HL.SW.v1.0.G017455, HL.SW.v1.0.G017526, HL.SW.v1.0.G017611, HL.SW.v1.0.G017642, HL.SW.v1.0.G017817,
HL.SW.v1.0.G018055, HL.SW.v1.0.G018219, HL.SW.v1.0.G018284, HL.SW.v1.0.G018328, HL.SW.v1.0.G018640, HL.SW.v1.0.G018908, HL.SW.v1.0.G018973, HL.SW.v1.0.G019322, HL.SW.v1.0.G019623, HL.SW.v1.0.G019690, HL.SW.v1.0.G019854, HL.SW.v1.0.G019878, HL.SW.v1.0.G019958, HL.SW.v1.0.G019994, HL.SW.v1.0.G020007, HL.SW.v1.0.G020043, HL.SW.v1.0.G020157, HL.SW.v1.0.G020241, HL.SW.v1.0.G020247, HL.SW.v1.0.G020428, HL.SW.v1.0.G020536, HL.SW.v1.0.G020935, HL.SW.v1.0.G020937, HL.SW.v1.0.G020972, HL.SW.v1.0.G020983,
HL.SW.v1.0.G021180, HL.SW.v1.0.G021197, HL.SW.v1.0.G021248, HL.SW.v1.0.G021259, HL.SW.v1.0.G021325, HL.SW.v1.0.G021401, HL.SW.v1.0.G021416, HL.SW.v1.0.G021983, HL.SW.v1.0.G022077, HL.SW.v1.0.G022192, HL.SW.v1.0.G022464, HL.SW.v1.0.G022653, HL.SW.v1.0.G022778, HL.SW.v1.0.G022786, HL.SW.v1.0.G022791, HL.SW.v1.0.G022815, HL.SW.v1.0.G022898, HL.SW.v1.0.G023661, HL.SW.v1.0.G023713, HL.SW.v1.0.G023759, HL.SW.v1.0.G023867, HL.SW.v1.0.G024016, HL.SW.v1.0.G024146, HL.SW.v1.0.G024312, HL.SW.v1.0.G024401,
HL.SW.v1.0.G024629, HL.SW.v1.0.G024682, HL.SW.v1.0.G024739, HL.SW.v1.0.G024746, HL.SW.v1.0.G024811, HL.SW.v1.0.G024930, HL.SW.v1.0.G025068, HL.SW.v1.0.G025179, HL.SW.v1.0.G025184, HL.SW.v1.0.G025233, HL.SW.v1.0.G025263, HL.SW.v1.0.G025398, HL.SW.v1.0.G025443, HL.SW.v1.0.G025675, HL.SW.v1.0.G025699, HL.SW.v1.0.G025740, HL.SW.v1.0.G025837, HL.SW.v1.0.G026076, HL.SW.v1.0.G026310, HL.SW.v1.0.G026360, HL.SW.v1.0.G026361, HL.SW.v1.0.G026434, HL.SW.v1.0.G026657, HL.SW.v1.0.G026732, HL.SW.v1.0.G026877,
HL.SW.v1.0.G026881, HL.SW.v1.0.G027091, HL.SW.v1.0.G027360, HL.SW.v1.0.G027437, HL.SW.v1.0.G027643, HL.SW.v1.0.G027741, HL.SW.v1.0.G027884, HL.SW.v1.0.G027906, HL.SW.v1.0.G027933, HL.SW.v1.0.G027934, HL.SW.v1.0.G028217, HL.SW.v1.0.G028378, HL.SW.v1.0.G028384, HL.SW.v1.0.G028422, HL.SW.v1.0.G028505, HL.SW.v1.0.G028880, HL.SW.v1.0.G028886, HL.SW.v1.0.G029019, HL.SW.v1.0.G029259, HL.SW.v1.0.G029306, HL.SW.v1.0.G029622, HL.SW.v1.0.G029624, HL.SW.v1.0.G029633, HL.SW.v1.0.G029858, HL.SW.v1.0.G029904,
HL.SW.v1.0.G030313, HL.SW.v1.0.G030369, HL.SW.v1.0.G030381, HL.SW.v1.0.G030383, HL.SW.v1.0.G030396, HL.SW.v1.0.G030447, HL.SW.v1.0.G030849, HL.SW.v1.0.G030865, HL.SW.v1.0.G030944, HL.SW.v1.0.G031042, HL.SW.v1.0.G031226, HL.SW.v1.0.G031412, HL.SW.v1.0.G031523, HL.SW.v1.0.G031560, HL.SW.v1.0.G031924, HL.SW.v1.0.G031982, HL.SW.v1.0.G032549, HL.SW.v1.0.G032567, HL.SW.v1.0.G032682, HL.SW.v1.0.G032876, HL.SW.v1.0.G032880, HL.SW.v1.0.G032937, HL.SW.v1.0.G032938, HL.SW.v1.0.G032997, HL.SW.v1.0.G033040,
HL.SW.v1.0.G033051, HL.SW.v1.0.G033061, HL.SW.v1.0.G033312, HL.SW.v1.0.G033633, HL.SW.v1.0.G033659, HL.SW.v1.0.G033710, HL.SW.v1.0.G033747, HL.SW.v1.0.G033947, HL.SW.v1.0.G034078, HL.SW.v1.0.G034185, HL.SW.v1.0.G034596, HL.SW.v1.0.G034814, HL.SW.v1.0.G034857, HL.SW.v1.0.G034906, HL.SW.v1.0.G035017, HL.SW.v1.0.G035312, HL.SW.v1.0.G035422, HL.SW.v1.0.G035715, HL.SW.v1.0.G036253, HL.SW.v1.0.G036358, HL.SW.v1.0.G036372, HL.SW.v1.0.G036524, HL.SW.v1.0.G036564, HL.SW.v1.0.G036601, HL.SW.v1.0.G036730,
HL.SW.v1.0.G036748, HL.SW.v1.0.G036804, HL.SW.v1.0.G036863, HL.SW.v1.0.G036872, HL.SW.v1.0.G037273, HL.SW.v1.0.G037657, HL.SW.v1.0.G037944, HL.SW.v1.0.G038212, HL.SW.v1.0.G038510, HL.SW.v1.0.G038521, HL.SW.v1.0.G038647, HL.SW.v1.0.G038744, HL.SW.v1.0.G039023, HL.SW.v1.0.G039096, HL.SW.v1.0.G039215, HL.SW.v1.0.G039243, HL.SW.v1.0.G039471, HL.SW.v1.0.G039519, HL.SW.v1.0.G039626, HL.SW.v1.0.G039642, HL.SW.v1.0.G039841, HL.SW.v1.0.G039909, HL.SW.v1.0.G039973, HL.SW.v1.0.G040330, HL.SW.v1.0.G040405,
HL.SW.v1.0.G040601, HL.SW.v1.0.G040674, HL.SW.v1.0.G040966, HL.SW.v1.0.G041031, HL.SW.v1.0.G041125, HL.SW.v1.0.G041299, HL.SW.v1.0.G041456, HL.SW.v1.0.G041761, HL.SW.v1.0.G041763, HL.SW.v1.0.G041827, HL.SW.v1.0.G041853, HL.SW.v1.0.G042024, HL.SW.v1.0.G042098, HL.SW.v1.0.G042119, HL.SW.v1.0.G042149, HL.SW.v1.0.G042219, HL.SW.v1.0.G042300, HL.SW.v1.0.G042517, HL.SW.v1.0.G042945, HL.SW.v1.0.G042981, HL.SW.v1.0.G043291, HL.SW.v1.0.G043372, HL.SW.v1.0.G043712, HL.SW.v1.0.G043723, HL.SW.v1.0.G043805,
HL.SW.v1.0.G044389, HL.SW.v1.0.G044608, HL.SW.v1.0.G044753, HL.SW.v1.0.G045212, HL.SW.v1.0.G045288, HL.SW.v1.0.G045616, HL.SW.v1.0.G045941, HL.SW.v1.0.G045960, HL.SW.v1.0.G045968, HL.SW.v1.0.G045985, HL.SW.v1.0.G046016, HL.SW.v1.0.G046124, HL.SW.v1.0.G046138, HL.SW.v1.0.G046219, HL.SW.v1.0.G046306, HL.SW.v1.0.G046464, HL.SW.v1.0.G046576

Regulon: HL.SW.v1.0.G018579 targets
